Organism: Paracidovorax avenae ATCC 19860, genome GCF_000176855.2 (Betaproteobacteria); 6 of 11 orthologous groups of one pathway present.

- ThiC, 4-amino-2-methyl-5-hydroxymethylpyrimidine (HMP) synthase ThiC (COG0422; EC 4.1.99.17): ACAV_RS03700 (WP_013593234.1, 613 aa)
  5-amino-1-(5-phospho-beta-D-ribosyl)imidazole + S-adenosyl-L-methionine = 4-amino-2-methyl-5-(phosphooxymethyl)pyrimidine + CO + 5'-deoxyadenosine + formate + L-methionine + 3 H(+)
- ThiD, Hydroxymethylpyrimidine/phosphomethylpyrimidine kinase (COG0351; EC 2.7.1.49;EC 2.7.4.7): ACAV_RS04135 (WP_013593319.1, 318 aa), ACAV_RS10935 (WP_013594638.1, 299 aa)
  4-amino-5-hydroxymethyl-2-methylpyrimidine + ATP = 4-amino-2-methyl-5-(phosphooxymethyl)pyrimidine + ADP + H(+); 4-amino-2-methyl-5-(phosphooxymethyl)pyrimidine + ATP = 4-amino-2-methyl-5-(diphosphooxymethyl)pyrimidine + ADP
- ThiS, Sulfur carrier protein ThiS (COG2104): ACAV_RS10925 (WP_013594636.1, 65 aa)
- ThiE, Thiamine monophosphate synthase (COG0352; EC 2.5.1.3): ACAV_RS10915 (WP_013594634.1, 302 aa)
  (1) 2-[(2R,5Z)-2-carboxy-4-methylthiazol-5(2H)-ylidene]ethyl phosphate + 4-amino-2-methyl-5-(diphosphooxymethyl)pyrimidine + 2 H(+) = thiamine phosphate + CO2 + diphosphate. (2) 2-(2-carboxy-4-methylthiazol-5-yl)ethyl phosphate + 4-amino-2-methyl-5-(diphosphooxymethyl)pyrimidine + 2 H(+) = thiamine phosphate + CO2 + diphosphate. (3) 4-methyl-5-(2-phosphooxyethyl)-thiazole + 4-amino-2-methyl-5-(diphosphooxymethyl)pyrimidine + H(+) = thiamine phosphate + diphosphate
- ThiG, Thiazole synthase ThiGH, ThiG subunit (COG2022; EC 2.8.1.10): ACAV_RS10920 (WP_013594635.1, 269 aa)
  [ThiS sulfur-carrier protein]-C-terminal-Gly-aminoethanethioate + 2-iminoacetate + 1-deoxy-D-xylulose 5-phosphate = [ThiS sulfur-carrier protein]-C-terminal Gly-Gly + 2-[(2R,5Z)-2-carboxy-4-methylthiazol-5(2H)-ylidene]ethyl phosphate + 2 H2O + H(+)
- ThiL, Thiamine monophosphate kinase (COG0611; EC 2.7.4.16): ACAV_RS02400 (WP_041828522.1, 326 aa)
  thiamine phosphate + ATP = thiamine diphosphate + ADP
Not found in this genome: ThiI (COG0301), ThiH (COG1060), ThiM (COG2145), ThiN (COG1564), ThiR (COG1992)

Pathway or system: Thiamine biosynthesis.
